Organism: Roseospira marina. Proteins placed by automatic annotation (unreviewed entries).

Member: glycerol-3-phosphate dehydrogenase [NAD(P)(+)] (EC 1.1.1.94); glycerol-3-phosphate dehydrogenase (NAD(+)) (EC 1.1.1.8). Genes: gpsA (F1188_01605, A0A5M6IHR2)
  sn-glycerol 3-phosphate + NAD(+) = dihydroxyacetone phosphate + NADH + H(+) [RHEA:11092]
  sn-glycerol 3-phosphate + NADP(+) = dihydroxyacetone phosphate + NADPH + H(+) [RHEA:11096]

Pathway: glycerophospholipid metabolism (membrane lipid metabolism) in Roseospira marina.
